Urea Cycle (SMP0087224, PW088243)

Organism: Bos taurus
Category: Metabolite Pathway / Metabolic
Propagated by homology from SMP0000059

Summary:
Urea, also known as carbamide, is a waste product made by a large variety of living organisms and is the main component of urine. Urea is created in the liver, through a string of reactions that are called the Urea Cycle. This cycle is also called the Ornithine Cycle, as well as the Krebs-Henseleit Cycle. There are some essential compounds required for the completion of this cycle, such as arginine, citrulline and ornithine. Arginine cleaves and creates urea and ornithine, and the reactions that follow see urea residue build up on ornithine, which recreates arginine and keeps the cycle going. Ornithine is transported to the mitochondrial matrix, and once there, ornithine carbamoyltransferase uses carbamoyl phosphate to create citrulline. After this, citrulline is transported to the cytosol. Once here, citrulline and aspartate team up to create argininosuccinic acid. After this, argininosuccinate lyase creates l-arginine. L-arginine finally uses arginase-1 to create ornithine again, which will be transported to the mitochondrial matrix and restart the urea cycle once more.

Reactions and transport:
1. Transport: L-Alanine [Extracellular Space] => L-Alanine [Cytoplasm]; transporter: Neutral amino acid transporter A (SLC1A4)
2. Transport: L-Glutamine [Extracellular Space] => L-Glutamine [Cytoplasm]; transporter: Neutral amino acid transporter B(0) (SLC1A5)
3. L-Glutamine + Water => L-Glutamic acid + Ammonia; catalyst: Glutaminase 2 (GLS2); EC 3.5.1.2; in Mitochondrion
4. Transport: L-Aspartic acid [Mitochondrial Matrix] + L-Glutamic acid [Mitochondrial Intermembrane Space] => L-Aspartic acid [Mitochondrial Intermembrane Space] + L-Glutamic acid [Mitochondrial Matrix]; transporter: Mitochondrial glutamate carrier 1 (SLC25A22)
5. Water + L-Glutamic acid + NAD => Ammonia + Oxoglutaric acid + NADH; catalyst: Glutamate dehydrogenase 1, mitochondrial (GLUD1); EC 1.4.1.3; in Mitochondrial Matrix
6. L-Aspartic acid + Oxoglutaric acid <=> Oxalacetic acid + L-Glutamic acid; catalyst: Aspartate aminotransferase, mitochondrial (GOT2); in Mitochondrial Matrix
7. L-Alanine + Oxoglutaric acid <=> Pyruvic acid + L-Glutamic acid; catalyst: Alanine aminotransferase 1 (GPT); EC 2.6.1.2; in Mitochondrial Matrix
8. Water + Carbon dioxide + Ammonia + 2 Adenosine triphosphate => Phosphoric acid + Carbamoyl phosphate + 2 Adenosine diphosphate; catalyst: Carbamoyl-phosphate synthase 1 (CPS1); EC 6.3.4.16; in Mitochondrial Matrix
9. Carbamoyl phosphate + Ornithine => Citrulline + Phosphate; catalyst: Ornithine carbamoyltransferase, mitochondrial (OTC); EC 2.1.3.3; in Mitochondrial Matrix
10. L-Aspartic acid + Citrulline + Adenosine triphosphate => Adenosine monophosphate + Argininosuccinic acid + Pyrophosphate; catalyst: Argininosuccinate synthase (ASS1); EC 6.3.4.5; in Cytoplasm
11. 2 Argininosuccinic acid => Fumaric acid + L-Arginine; catalyst: Argininosuccinate lyase (ASL); EC 4.3.2.1; in Cytoplasm
12. L-Arginine + Water => Ornithine + Urea; catalyst: Arginase-1 (ARG1); EC 3.5.3.1; in Cytoplasm
13. Transport: 0 Citrulline [Mitochondrial Matrix] + Ornithine [Cytoplasm] => 0 Citrulline [Cytoplasm] + Ornithine [Mitochondrial Matrix]; transporter: Mitochondrial basic amino acids transporter (SLC25A29)

Linked pathways:
Glutamate Metabolism (SMP0000072) via L-Glutamic acid, L-Glutamine, Oxoglutaric acid; D-Arginine and D-Ornithine Metabolism (SMP0000036) via Ornithine, L-Arginine; Histidine Metabolism (SMP0000044) via L-Glutamic acid; Pyrimidine Metabolism (SMP0000046) via L-Glutamine; Alanine Metabolism (SMP0000055) via L-Alanine, L-Glutamic acid, Oxoglutaric acid; Purine Metabolism (SMP0000050) via Ammonia; Citric Acid Cycle (SMP0000057) via Fumaric acid; Aspartate Metabolism (SMP0000067) via L-Aspartic acid; Ammonia Recycling (SMP0000009) via L-Glutamic acid, L-Glutamine, Ammonia; Malate-Aspartate Shuttle (SMP0000129) via Oxoglutaric acid; Gluconeogenesis (SMP0000128) via Oxoglutaric acid; Glucose-Alanine Cycle (SMP0000127) via L-Glutamic acid, L-Alanine, Oxalacetic acid, Oxoglutaric acid, Ammonia; Arginine and Proline Metabolism (SMP0000020) via L-Arginine; Selenoamino Acid Metabolism (SMP0000029) via L-Alanine; Porphyrin Metabolism (SMP0000024) via L-Glutamic acid

Proteins:
Alanine aminotransferase 1 (GPT, A4IFH5); Glutamate dehydrogenase 1, mitochondrial (GLUD1, Q8HZ49); Glutaminase 2 (GLS2, E1BHZ6); Neutral amino acid transporter B(0) (SLC1A5, Q08DD9); Carbamoyl-phosphate synthase 1 (CPS1, F1ML89); Neutral amino acid transporter A (SLC1A4, A2VDL4); Aspartate aminotransferase, mitochondrial (GOT2, Q3T0Q1); Argininosuccinate lyase (ASL, Q3SZJ0); Arginase-1 (ARG1, Q2KJ64); Ornithine carbamoyltransferase, mitochondrial (OTC, Q9N1U7); Mitochondrial basic amino acids transporter (SLC25A29, Q08DK7); Argininosuccinate synthase (ASS1, Q3T0A7); Mitochondrial glutamate carrier 1 (SLC25A22, Q08DK4)

Metabolites:
Adenosine diphosphate; Adenosine monophosphate; Adenosine triphosphate; Ammonia; Argininosuccinic acid; Carbamoyl phosphate; Carbon dioxide; Citrulline; Fumaric acid; L-Alanine; L-Arginine; L-Aspartic acid; L-Glutamic acid; L-Glutamine; NAD; NADH; Ornithine; Oxalacetic acid; Oxoglutaric acid; Phosphate; Phosphoric acid; Pyrophosphate; Pyruvic acid; Urea; Water

References:
PMID 19393038, PMID 14659072, PMID 4735572, PMID 429360, PMID 7641080, PMID 16305752, PMID 446759, PMID 2813370, PMID 11997120